Sphingolipid metabolism - Legionella pneumophila Corby
KEGG pathway lpc00600
Organism: Legionella pneumophila Corby (Prokaryotes > Bacteria > other Gammaproteobacteria > Legionella)
The steps and any description are KEGG's general ones. This genome's genes are matched to them by orthology.
Class: Metabolism > Lipid metabolism

Reactions
Sphingosine 1-phosphate => Ethanolamine phosphate. Sphingosine 1-phosphate <=> Ethanolamine phosphate + Hexadecenal (R06516, EC 4.1.2.27). Catalysed by sphinganine-1-phosphate aldolase: LPC_1635.
Sphinganine 1-phosphate => Ethanolamine phosphate. Sphinganine 1-phosphate <=> Ethanolamine phosphate + Hexadecanal (R02464, EC 4.1.2.27). Catalysed by sphinganine-1-phosphate aldolase: LPC_1635.
